Organism: Triticum dicoccoides
Source: MapMan bin assignment (PLAZA 5.0)

Genes assigned to this bin (5):
TRIDC1AG059050 TRIDC7AG021340 TRIDC7BG011390 LOC119276999 TRIDC3AG042840

MapMan bin: Protein translocation > chloroplast > inner envelope TIC translocation system > regulatory factor (Tic22)
Identifier: 23.1.3.6
Parent bin: Protein translocation > chloroplast > inner envelope TIC translocation system
